Pathway: Citrate cycle (TCA cycle) - Blattabacterium Cpu (Cryptocercus punctulatus)
KEGG pathway bcp00020
Organism: Blattabacterium Cpu (Cryptocercus punctulatus) (Prokaryotes > Bacteria > Bacteroidota > Blattabacterium)
The steps and any description are KEGG's general ones. This genome's genes are matched to them by orthology.
Class: Metabolism > Carbohydrate metabolism

The citrate cycle (TCA cycle, Krebs cycle) is an important aerobic pathway for the final steps of the oxidation of carbohydrates and fatty acids. The cycle starts with acetyl-CoA, the activated form of acetate, derived from glycolysis and pyruvate oxidation for carbohydrates and from beta oxidation of fatty acids. The two-carbon acetyl group in acetyl-CoA is transferred to the four-carbon compound of oxaloacetate to form the six-carbon compound of citrate. In a series of reactions two carbons in citrate are oxidized to CO2 and the reaction pathway supplies NADH for use in the oxidative phosphorylation and other metabolic processes. The pathway also supplies important precursor metabolites including 2-oxoglutarate. At the end of the cycle the remaining four-carbon part is transformed back to oxaloacetate. According to the genome sequence data, many organisms seem to lack genes for the full cycle, but contain genes for specific segments.

Citrate cycle (TCA cycle, Krebs cycle) (module M00009, complete in this genome):
(1) Acetyl-CoA + Oxaloacetate <=> Citrate. Citrate + CoA <=> Acetyl-CoA + H2O + Oxaloacetate (R00351, EC 2.3.3.1). Catalysed by citrate synthase: gltA (BLBCPU_508).
(2) Citrate <=> Isocitrate. Citrate <=> cis-Aconitate + H2O (R01325, EC 4.2.1.3). Catalysed by aconitate hydratase: acnA (BLBCPU_017). Then: Isocitrate <=> cis-Aconitate + H2O (R01900, EC 4.2.1.3). Catalysed by aconitate hydratase: acnA. Alternatively: Citrate <=> Isocitrate (R01324, EC 4.2.1.3). Catalysed by aconitate hydratase: acnA.
(3) Isocitrate => 2-Oxoglutarate. Isocitrate + NADP+ <=> Oxalosuccinate + NADPH + H+ (R01899, EC 1.1.1.42). Catalysed by isocitrate dehydrogenase: icd (BLBCPU_263). Then: Oxalosuccinate <=> 2-Oxoglutarate + CO2 (R00268, EC 1.1.1.42). Catalysed by isocitrate dehydrogenase: icd. Alternatively: Isocitrate + NADP+ <=> 2-Oxoglutarate + CO2 + NADPH + H+ (R00267, EC 1.1.1.42). Catalysed by isocitrate dehydrogenase: icd.
(4) 2-Oxoglutarate + Enzyme N6-(lipoyl)lysine => [Dihydrolipoyllysine-residue succinyltransferase] S-succinyldihydrolipoyllysine. 2-Oxoglutarate + Thiamin diphosphate <=> 3-Carboxy-1-hydroxypropyl-ThPP + CO2 (R00621, EC 1.2.4.2). Catalysed by 2-oxoglutarate dehydrogenase E1 component: sucA (BLBCPU_557). Then: 3-Carboxy-1-hydroxypropyl-ThPP + Enzyme N6-(lipoyl)lysine <=> [Dihydrolipoyllysine-residue succinyltransferase] S-succinyldihydrolipoyllysine + Thiamin diphosphate (R03316, EC 1.2.4.2). Catalysed by 2-oxoglutarate dehydrogenase E1 component: sucA. Alternatively: 2-Oxoglutarate + Enzyme N6-(lipoyl)lysine <=> [Dihydrolipoyllysine-residue succinyltransferase] S-succinyldihydrolipoyllysine + CO2 (R01700, EC 1.2.4.2). Catalysed by 2-oxoglutarate dehydrogenase E1 component: sucA.
(5) [Dihydrolipoyllysine-residue succinyltransferase] S-succinyldihydrolipoyllysine <=> Succinyl-CoA + Enzyme N6-(dihydrolipoyl)lysine. Succinyl-CoA + Enzyme N6-(dihydrolipoyl)lysine <=> CoA + [Dihydrolipoyllysine-residue succinyltransferase] S-succinyldihydrolipoyllysine (R02570, EC 2.3.1.61). Catalysed by 2-oxoglutarate dehydrogenase E2 component (dihydrolipoamide succinyltransferase): BLBCPU_010, sucB (BLBCPU_556).
(6) Enzyme N6-(dihydrolipoyl)lysine <=> Enzyme N6-(lipoyl)lysine. Enzyme N6-(dihydrolipoyl)lysine + NAD+ <=> Enzyme N6-(lipoyl)lysine + NADH + H+ (R07618, EC 1.8.1.4). Catalysed by dihydrolipoyl dehydrogenase: lpdA (BLBCPU_137), lpdA (BLBCPU_205).
(7) Succinyl-CoA <=> Succinate. ATP + Succinate + CoA <=> ADP + Orthophosphate + Succinyl-CoA (R00405, EC 6.2.1.5). Catalysed by succinyl-CoA synthetase alpha subunit: sucD (BLBCPU_039); succinyl-CoA synthetase beta subunit: sucC (BLBCPU_552).
(8) Succinate <=> Fumarate. Quinone + Succinate <=> Hydroquinone + Fumarate (R02164, EC 1.3.5.1). Catalysed by succinate dehydrogenase flavoprotein subunit: sdhA (BLBCPU_142); succinate dehydrogenase iron-sulfur subunit: sdhB (BLBCPU_143); succinate dehydrogenase cytochrome b subunit: sdhC (BLBCPU_141).
(9) Fumarate <=> (S)-Malate. (S)-Malate <=> Fumarate + H2O (R01082, EC 4.2.1.2). Catalysed by fumarate hydratase, class II: fumC (BLBCPU_504).
(10) (S)-Malate <=> Oxaloacetate. (S)-Malate + NAD+ <=> Oxaloacetate + NADH + H+ (R00342, EC 1.1.1.37). Catalysed by malate dehydrogenase: mdh (BLBCPU_576).

Pyruvate oxidation, pyruvate => acetyl-CoA (module M00307, complete in this genome):
(1) Pyruvate + Thiamin diphosphate => 2-(alpha-Hydroxyethyl)thiamine diphosphate. Pyruvate + Thiamin diphosphate <=> 2-(alpha-Hydroxyethyl)thiamine diphosphate + CO2 (R00014, EC 1.2.4.1). Catalysed by pyruvate dehydrogenase E1 component subunit alpha: pdhA (BLBCPU_091); pyruvate dehydrogenase E1 component subunit beta: pdhB (BLBCPU_414).
(2) 2-(alpha-Hydroxyethyl)thiamine diphosphate + Enzyme N6-(lipoyl)lysine <=> [Dihydrolipoyllysine-residue acetyltransferase] S-acetyldihydrolipoyllysine + Thiamin diphosphate (R03270, EC 1.2.4.1). Catalysed by pyruvate dehydrogenase E1 component subunit alpha: pdhA; pyruvate dehydrogenase E1 component subunit beta: pdhB.
(3) [Dihydrolipoyllysine-residue acetyltransferase] S-acetyldihydrolipoyllysine <=> Acetyl-CoA + Enzyme N6-(dihydrolipoyl)lysine. Acetyl-CoA + Enzyme N6-(dihydrolipoyl)lysine <=> CoA + [Dihydrolipoyllysine-residue acetyltransferase] S-acetyldihydrolipoyllysine (R02569, EC 2.3.1.12). Catalysed by pyruvate dehydrogenase E2 component (dihydrolipoyllysine-residue acetyltransferase): aceF (BLBCPU_090).
  Alternative to steps 1-3: Pyruvate => Acetyl-CoA. Pyruvate + CoA + NAD+ <=> Acetyl-CoA + CO2 + NADH + H+ (R00209, EC 1.2.1.104). Catalysed by pyruvate dehydrogenase E1 component subunit alpha: pdhA; pyruvate dehydrogenase E1 component subunit beta: pdhB; dihydrolipoyl dehydrogenase: lpdA; pyruvate dehydrogenase E2 component (dihydrolipoyllysine-residue acetyltransferase): aceF.
(4) Enzyme N6-(dihydrolipoyl)lysine <=> Enzyme N6-(lipoyl)lysine. Reaction R07618 (lpdA), as in step 6 of module M00009.

Further reactions:
  Oxaloacetate => Phosphoenolpyruvate. ATP + Oxaloacetate <=> ADP + Phosphoenolpyruvate + CO2 (R00341, EC 4.1.1.49). Catalysed by phosphoenolpyruvate carboxykinase (ATP): pckA (BLBCPU_069).

Compounds on the reference map, across all species:
Pyruvate; Acetyl-CoA; 2-Oxoglutarate; Oxaloacetate; Succinate; Thiamin diphosphate; Phosphoenolpyruvate; Succinyl-CoA; Fumarate; (S)-Malate; Citrate; Isocitrate; cis-Aconitate; 2-(alpha-Hydroxyethyl)thiamine diphosphate; Oxalosuccinate; 3-Carboxy-1-hydroxypropyl-ThPP; Enzyme N6-(lipoyl)lysine; Enzyme N6-(dihydrolipoyl)lysine; [Dihydrolipoyllysine-residue succinyltransferase] S-succinyldihydrolipoyllysine; [Dihydrolipoyllysine-residue acetyltransferase] S-acetyldihydrolipoyllysine

Modules complete in this genome:
  Citrate cycle, first carbon oxidation, oxaloacetate => 2-oxoglutarate (M00010)
  Citrate cycle, second carbon oxidation, 2-oxoglutarate => oxaloacetate (M00011)
  Gluconeogenesis, oxaloacetate => fructose-6P (M00003)
  Citrate cycle (TCA cycle, Krebs cycle) (M00009)
  Pyruvate oxidation, pyruvate => acetyl-CoA (M00307)

Related pathways:
  Glycolysis / Gluconeogenesis; Fatty acid biosynthesis; Oxidative phosphorylation; Arginine biosynthesis; Alanine, aspartate and glutamate metabolism; Valine, leucine and isoleucine degradation; Tyrosine metabolism; D-Amino acid metabolism; Glyoxylate and dicarboxylate metabolism
